Peptidoglycan biosynthesis in Salegentibacter echinorum

Class: Cell wall biogenesis. Proteins placed by automatic annotation (unreviewed entries).

Member: D-alanine--D-alanine ligase (EC 6.3.2.4). Genes: ddl (SAMN05444483_104336, A0A1M5GW56)
  2 D-alanine + ATP = D-alanyl-D-alanine + ADP + phosphate + H(+) [RHEA:11224]
Member: UDP-N-acetylmuramate dehydrogenase (EC 1.3.1.98). Genes: murB (SAMN05444483_104318, A0A1M5GUE3)
  UDP-N-acetyl-alpha-D-muramate + NADP(+) = UDP-N-acetyl-3-O-(1-carboxyvinyl)-alpha-D-glucosamine + NADPH + H(+) [RHEA:12248]
Member: glutamate racemase (EC 5.1.1.3). Genes: murI (SAMN05444483_10536, A0A1M5H8N6)
  L-glutamate = D-glutamate [RHEA:12813]
Member: UDP-N-acetylmuramoyl-L-alanine--D-glutamate ligase (EC 6.3.2.9). Genes: murD (SAMN05444483_104248, A0A1M5GP50)
  UDP-N-acetyl-alpha-D-muramoyl-L-alanine + D-glutamate + ATP = UDP-N-acetyl-alpha-D-muramoyl-L-alanyl-D-glutamate + ADP + phosphate + H(+) [RHEA:16429]
Member: UDP-N-acetylglucosamine 1-carboxyvinyltransferase (EC 2.5.1.7). Genes: murA (SAMN05444483_12514, A0A1M5M747)
  phosphoenolpyruvate + UDP-N-acetyl-alpha-D-glucosamine = UDP-N-acetyl-3-O-(1-carboxyvinyl)-alpha-D-glucosamine + phosphate [RHEA:18681]
Member: UDP-N-acetylmuramate--L-alanine ligase (EC 6.3.2.8). Genes: murC (SAMN05444483_104251, A0A1M5GPC1)
  UDP-N-acetyl-alpha-D-muramate + L-alanine + ATP = UDP-N-acetyl-alpha-D-muramoyl-L-alanine + ADP + phosphate + H(+) [RHEA:23372]
Member: UDP-N-acetylmuramoyl-L-alanyl-D-glutamate--2,6-diaminopimelate ligase (EC 6.3.2.13). Genes: murE (SAMN05444483_104246, A0A1M5GNW1)
  UDP-N-acetyl-alpha-D-muramoyl-L-alanyl-D-glutamate + meso-2,6-diaminopimelate + ATP = UDP-N-acetyl-alpha-D-muramoyl-L-alanyl-gamma-D-glutamyl-meso-2,6-diaminopimelate + ADP + phosphate + H(+) [RHEA:23676]
Member: peptidoglycan glycosyltransferase (EC 2.4.99.28). Genes: mtgA (SAMN05444483_10867, A0A1M5INU2)
  [GlcNAc-(1->4)-Mur2Ac(oyl-L-Ala-gamma-D-Glu-L-Lys-D-Ala-D-Ala)](n)-di-trans,octa-cis-undecaprenyl diphosphate + beta-D-GlcNAc-(1->4)-Mur2Ac(oyl-L-Ala-gamma-D-Glu-L-Lys-D-Ala-D-Ala)-di-trans,octa-cis-undecaprenyl diphosphate = [GlcNAc-(1->4)-Mur2Ac(oyl-L-Ala-gamma-D-Glu-L-Lys-D-Ala-D-Ala)](n+1)-di-trans,octa-cis-undecaprenyl diphosphate + di-trans,octa-cis-undecaprenyl diphosphate + H(+) [RHEA:23708]
Member: UDP-N-acetylmuramoyl-tripeptide--D-alanyl-D-alanine ligase (EC 6.3.2.10). Genes: murF (SAMN05444483_104190, A0A1M5GJF5)
  D-alanyl-D-alanine + UDP-N-acetyl-alpha-D-muramoyl-L-alanyl-gamma-D-glutamyl-meso-2,6-diaminopimelate + ATP = UDP-N-acetyl-alpha-D-muramoyl-L-alanyl-gamma-D-glutamyl-meso-2,6-diaminopimeloyl-D-alanyl-D-alanine + ADP + phosphate + H(+) [RHEA:28374]
Member: phospho-N-acetylmuramoyl-pentapeptide-transferase (EC 2.7.8.13). Genes: mraY (SAMN05444483_104247, A0A1M5GP30)
  UDP-N-acetyl-alpha-D-muramoyl-L-alanyl-gamma-D-glutamyl-meso-2,6-diaminopimeloyl-D-alanyl-D-alanine + di-trans,octa-cis-undecaprenyl phosphate = di-trans,octa-cis-undecaprenyl diphospho-N-acetyl-alpha-D-muramoyl-L-alanyl-D-glutamyl-meso-2,6-diaminopimeloyl-D-alanyl-D-alanine + UMP [RHEA:28386]
Member: undecaprenyldiphospho-muramoylpentapeptide beta-N-acetylglucosaminyltransferase (EC 2.4.1.227). Genes: murG (SAMN05444483_104250, A0A1M5GP03)
  di-trans,octa-cis-undecaprenyl diphospho-N-acetyl-alpha-D-muramoyl-L-alanyl-D-glutamyl-meso-2,6-diaminopimeloyl-D-alanyl-D-alanine + UDP-N-acetyl-alpha-D-glucosamine = di-trans,octa-cis-undecaprenyl diphospho-[N-acetyl-alpha-D-glucosaminyl-(1->4)]-N-acetyl-alpha-D-muramoyl-L-alanyl-D-glutamyl-meso-2,6-diaminopimeloyl-D-alanyl-D-alanine + UDP + H(+) [RHEA:31227]
Other members. Genes: SAMN05444483_11829 (A0A1M5L599)
